One subsystem of AGORA2 Neisseria mucosa C102, a genome-scale metabolic model of Neisseria mucosa C102, version 2.01: 6 reactions and 8 genes.
Reactions are grouped by the subsystem they have in other AGORA2 strains.

reaction | equation | compartment | EC | gene rule | PMID
ATP:2-deoxy-5-hydroxymethylcytidine-5-diphosphate phosphotransferase | 2-Deoxy-5-hydroxymethylcytidine-5-diphosphate + ATP <-> 2-Deoxy-5-hydroxymethylcytidine-5-triphosphate + ADP | cytoplasm | - | WP_003747024.1 | -
Cytidine Deaminase | Cytidine + H2O + H+ -> Ammonium + Uridine | cytoplasm | 3.5.4.5 | WP_003746499.1 or HMPREF0604_RS09470 | -
dCTP aminohydrolase (dUMP-forming) | dCTP + 2 H2O -> dUMP + Ammonium + Diphosphate | cytoplasm | - | WP_003746499.1 | -
5-Nucleotidase (dUMP) | dUMP + H2O -> Deoxyuridine + phosphate | cytoplasm | 3.1.3.5, 3.1.3.89 | HMPREF0604_RS02720 | -
Deoxycytidine Deaminase | Deoxycytidine + H2O + H+ -> Deoxyuridine + Ammonium | cytoplasm | 3.5.4.5 | WP_003746499.1 or HMPREF0604_RS09470 | -
DUTP Diphosphatase | dUTP + H2O -> dUMP + H+ + Diphosphate | cytoplasm | 3.6.1.-, 3.6.1.23, 3.6.1.9 | HMPREF0604_RS02855 or WP_003680707.1 or WP_003745528.1 or HMPREF0604_RS00010 | -

Genes: WP_003747024.1, WP_003746499.1, HMPREF0604_RS09470, HMPREF0604_RS02855, WP_003680707.1, WP_003745528.1, HMPREF0604_RS00010, HMPREF0604_RS02720

Subsystem: Pyrimidine catabolism